Pathway: Oxidative phosphorylation - Danaus plexippus (monarch butterfly)
KEGG pathway dpl00190
Organism: Danaus plexippus (monarch butterfly) (Eukaryotes > Animals > Insects > Lepidoptera)
The steps and any description are KEGG's general ones. This genome's genes are matched to them by orthology.
Class: Metabolism > Energy metabolism

Reactions:
- Succinate + Quinone => Fumarate + Hydroquinone. Quinone + Succinate <=> Hydroquinone + Fumarate (R02164, EC 1.3.5.1). Catalysed by succinate dehydrogenase (ubiquinone) flavoprotein subunit: KGM_200427, KGM_203282; succinate dehydrogenase (ubiquinone) iron-sulfur subunit: KGM_201688, KGM_202024; succinate dehydrogenase (ubiquinone) cytochrome b560 subunit: KGM_208370, KGM_213839; succinate dehydrogenase (ubiquinone) membrane anchor subunit: KGM_203717, KGM_204030.
- Ubiquinone + NADH + H+ => Ubiquinol + NAD+. Ubiquinone + NADH + H+ + 4 H+ <=> Ubiquinol + NAD+ + 4 H+ (R11945, EC 7.1.1.2). Catalysed by NADH-ubiquinone oxidoreductase chain 1: ND1 (AGL76310); NADH-ubiquinone oxidoreductase chain 2: ND2 (AGL76298); NADH-ubiquinone oxidoreductase chain 3: ND3 (AGL76304); NADH-ubiquinone oxidoreductase chain 4: ND4 (AGL76306); NADH-ubiquinone oxidoreductase chain 4L: ND4L (AGL76307); NADH-ubiquinone oxidoreductase chain 5: ND5 (AGL76305); NADH-ubiquinone oxidoreductase chain 6: ND6 (AGL76308); NADH dehydrogenase (ubiquinone) Fe-S protein 1: KGM_209744, KGM_211615; NADH dehydrogenase (ubiquinone) Fe-S protein 2: KGM_203997, KGM_204928; NADH dehydrogenase (ubiquinone) Fe-S protein 3: KGM_203787, KGM_209900; NADH dehydrogenase (ubiquinone) Fe-S protein 7: KGM_206432, KGM_214731; NADH dehydrogenase (ubiquinone) Fe-S protein 8: KGM_200888, KGM_210834A; NADH dehydrogenase (ubiquinone) flavoprotein 1: KGM_207628; NADH dehydrogenase (ubiquinone) flavoprotein 2: KGM_203718, KGM_212938.
- Ubiquinone + Succinate <=> Ubiquinol + Fumarate (R13223, EC 1.3.5.1). Catalysed by succinate dehydrogenase (ubiquinone) flavoprotein subunit: KGM_200427, KGM_203282; succinate dehydrogenase (ubiquinone) iron-sulfur subunit: KGM_201688, KGM_202024.

Other genes on the map:
- KGM_214382: putative NADH:ubiquinone dehydrogenase [K03937]
- KGM_214360: NADH dehydrogenase [K03938]
- KGM_214361: NADH dehydrogenase [K03938]
- KGM_214203: putative NADH dehydrogenase [K03939]
- KGM_202942: hypothetical protein [K03945]
- KGM_202407: NADH dehydrogenase [K03946]
- KGM_215665: NADH dehydrogenase 1 alpha subcomplex subunit 5 [K03949]
- KGM_201675: NADH dehydrogenase [K03950]
- KGM_201676: putative NADH dehydrogenase [K03950]
- KGM_206257: NADH dehydrogenase [K03951]
- KGM_206881: hypothetical protein [K03951]
- KGM_202261: NADH dehydrogenase [ubiquinone] 1 alpha subcomplex subunit 8 [K03952]
- KGM_206750: NADH dehydrogenase [ubiquinone] 1 alpha subcomplex subunit 8 [K03952]
- KGM_211948: hypothetical protein [K03953]
- KGM_215519A: NADH dehydrogenase [ubiquinone] 1 alpha subcomplex subunit 10 [K03954]
- KGM_215520A: NADH dehydrogenase [ubiquinone] 1 alpha subcomplex subunit 10 [K03954]
- KGM_200858: NADH dehydrogenase isoform 1 [K03955]
- KGM_202294: NADH-ubiquinone oxidoreductase subunit B14.7 [K03956]
- KGM_206013: NADH-ubiquinone oxidoreductase subunit B14.7 [K03956]
- KGM_203983: NADH dehydrogenase [K11352]
- KGM_210203: hypothetical protein [K11352]
- KGM_205423: GRIM-19 protein [K11353]
- KGM_208368: hypothetical protein [K03957]
- KGM_208972: putative mitochondrial NADH-ubiquinone oxidoreductase AGGG subunit [K03958]
- KGM_203536: putative NADH dehydrogenase [K03959]
- KGM_200646: hypothetical protein [K03960]
- KGM_209746: lethal [K03961]
- KGM_212574: lethal [K03961]
- KGM_215757: hypothetical protein [K03962]
- KGM_205766: hypothetical protein [K03963]
- KGM_213119: putative NADH-ubiquinone oxidoreductase ashi subunit [K03964]
- KGM_213120: putative NADH-ubiquinone oxidoreductase ashi subunit [K03964]
- KGM_203468: putative NADH:ubiquinone dehydrogenase [K03965]
- KGM_203469: putative NADH:ubiquinone dehydrogenase [K03965]
- KGM_213462: hypothetical protein [K03965]
- KGM_203597: NADH dehydrogenase [K03966]
- KGM_206077: putative mitochondrial NADH:ubiquinone oxidoreductase ESSS subunit [K11351]
- KGM_213678: NADH dehydrogenase [ubiquinone] 1 subunit C2 [K03968]
- KGM_203971: ubiquinol-cytochrome c reductase [K00411; EC 7.1.1.8]
- KGM_210917: ubiquinol-cytochrome c reductase [K00411; EC 7.1.1.8]
- CYTB (AGL76309): cytochrome b [K00412]
- KGM_212973: cytochrome c1 [K00413]
- KGM_204885: ubiquinol-cytochrome c reductase core protein II [K00415]
- KGM_205606: Cytochrome b-c1 complex subunit 2 [K00415]
- KGM_206902: ubiquinol-cytochrome c reductase complex protein [K00416]
- KGM_215645: ubiquinol-cytochrome c reductase complex 14kD subunit [K00417]
- KGM_211844: Ubiquinol cytochrome c reductase subunit QCR8 [K00418]
- KGM_211980: ubiquinol-cytochrome c reductase complex [K00418]
- KGM_211484: cytochrome b-c1 complex subunit 10 [K00420]
- KGM_200178: Protoheme IX farnesyltransferase [K02257; EC 2.5.1.141]
- COX3 (AGL76303): cytochrome c oxidase subunit III [K02262]
- COX1 (AGL76299): cytochrome c oxidase subunit I [K02256; EC 7.1.1.9]
- COX2 (AGL76300): cytochrome c oxidase subunit II [K02261]
- KGM_201113: cytochrome c oxidase polypeptide IV [K02263]
- KGM_201117: cytochrome c oxidase polypeptide IV [K02263]
- KGM_204999: cytochrome c oxidase subunit VB [K02265]
- KGM_216154: cytochrome c oxidase polypeptide Vb [K02265]
- KGM_204469: hypothetical protein [K02266]
- KGM_207824: mitochondrial cytochrome c oxidase subunit VIa [K02266]
- KGM_212340: cytochrome c oxidase subunit VIB [K02267]
- KGM_212377: hypothetical protein [K02267]
- KGM_216158: cytochrome c oxidase [K02268]
- KGM_208538: hypothetical protein [K02270]
- KGM_203286: hypothetical protein [K02272]
- KGM_209089: cytochrome c oxidase subunit VIIc [K02272]
- KGM_209090: cytochrome c oxidase subunit VIIc [K02272]
- KGM_212373: cytochrome c oxidase assembly protein cox11 [K02258]
- KGM_209500: Cytochrome c oxidase copper chaperone [K02260]
- KGM_216029: Cytochrome C [K08738]
- KGM_210435: ATP synthase [K02132]
- KGM_209009: H+ transporting ATP synthase beta subunit isoform 2 [K02133; EC 7.1.2.2]
- KGM_209016: H+ transporting ATP synthase beta subunit isoform 2 [K02133; EC 7.1.2.2]
- KGM_211996: putative ATP synthase subunit beta [K02133; EC 7.1.2.2]
- KGM_202999: H+ transporting ATP synthase gamma subunit [K02136]
- KGM_215154: H+ transporting ATP synthase gamma subunit [K02136]
- KGM_203018: ATP synthase subunit epsilon [K02135]
- KGM_215876: ATP synthase subunit epsilon [K02135]
- KGM_200377: ATP synthase subunit O [K02137]
- KGM_203156: H+ transporting ATP synthase O subunit [K02137]
- ATP6 (AGL76302): ATP synthase F0 subunit 6 [K02126]
- KGM_215193: ATP synthase protein [K02127]
- KGM_208224: ATP synthase subunit C [K02128]
- KGM_202286: H+ transporting ATP synthase subunit D [K02138]
- KGM_210372: H+ transporting ATP synthase subunit D [K02138]
- KGM_200125: H+ transporting ATP synthase subunit E [K02129]
- KGM_215025: H+ transporting ATP synthase subunit E [K02129]
- KGM_200355: putative ATP synthase subunit F [K02130]
- KGM_202218: H+ transporting ATP synthase subunit G [K02140]
- KGM_204507: ATP synthase subunit G [K02140]
- KGM_212860: mitochondrial ATP synthase coupling factor [K02131]
- ATP8 (AGL76301): ATP synthase F0 subunit 8 [K02125]
- KGM_203490: hypothetical protein [K02145; EC 7.1.2.2]
- KGM_200799: hypothetical protein [K02147]
- KGM_215153: putative Vacuolar ATP synthase subunit C [K02148]
- KGM_205422: vacuolar ATP synthase subunit D [K02149]
- KGM_214027: V-type proton ATPase subunit D 1 like protein [K02149]
- KGM_204676: hypothetical protein [K02150]
- KGM_209786: vacuolar ATPase 14K subunit [K02151]
- KGM_201111: vacuolar ATP synthase subunit G [K02152]
- KGM_207382: hypothetical protein [K02144]
- KGM_203910: Vha100-2 isoform A [K02154]
- KGM_208959: Vha100-2 isoform A [K02154]
- KGM_209797: V-ATPase integral membrane subunit [K02154]
- KGM_210214: Vacuolar proton translocating ATPase subunit a isoform 1 [K02154]
- KGM_202679: V-type proton ATPase proteolipid subunit [K02155]
- KGM_210123: vacuolar ATP synthase proteolipid subunit [K03661]
- KGM_211216: 40-kDa V-ATPase subunit [K02146]
- KGM_205226: vacuolar ATPase subunit M9.7 [K02153]
- KGM_205239: putative vacuolar ATP synthase subunit S1 [K03662]
- KGM_211475: inorganic pyrophosphatase [K11726; EC 3.6.1.1]

Modules complete in this genome:
- NADH:ubiquinone oxidoreductase, mitochondria (M00142)
- NADH dehydrogenase (ubiquinone) Fe-S protein/flavoprotein complex, mitochondria (M00143)
- Succinate dehydrogenase (ubiquinone) (M00148)
- Cytochrome bc1 complex respiratory unit (M00151)
- V-type ATPase, eukaryotes (M00160)
